# Coenzyme metabolism > chlorophyll metabolism > chlorophyll biosynthesis > Mg-protoporphyrin IX O-methyltransferase (CHLM)

Organism: Tripterygium wilfordii
Source: MapMan bin assignment (PLAZA 5.0)

Genes assigned to this bin (1):
- TWI39G1149

Identifier: 7.13.1.2
Parent bin: Coenzyme metabolism > chlorophyll metabolism > chlorophyll biosynthesis
